Tryptophan biosynthesis

Organism: Triticum aestivum
Source: Plant Reactome R-TAE-1119494; GO: L-tryptophan biosynthetic process (GO:0000162)

Inferred computationally, by protein orthology, from the curated rice pathway; names of forms and residue numbers follow that pathway's proteins.

Part of: Amino acid biosynthesis

Steps in order:

Step 1. Anthranilate synthase
Equation: L-Gln + chorismate => L-Glu + PYR + anthranilate
Compartment: chloroplast
Catalyst: anthranilate synthase, anthranilate synthase activity (EC 4.1.3.27)
Where:
  L-Gln = L-glutamine zwitterion
  chorismate = chorismic acid
  L-Glu = L-glutamate(1-)
  PYR = pyruvate
  anthranilate = anthranilic acid
  anthranilate synthase = complex of anthranilate synthase alpha subunit, Homologues of anthranilate synthase beta-subunit 1 (Os04g0463500)
  anthranilate synthase alpha subunit = any of Homologues of anthranilate synthase alpha-subunit (Os03g0264400), Homologues of Anthranilate synthase alpha-subunit (Os03g0826500)
  Homologues of anthranilate synthase alpha-subunit (Os03g0264400) = any of LOC123085371, LOC123092669, LOC123097973
  Homologues of Anthranilate synthase alpha-subunit (Os03g0826500) = any of LOC123114072, LOC123123566
  Homologues of anthranilate synthase beta-subunit 1 (Os04g0463500) = any of LOC123189455, TraesCS3B02G042300, LOC123076906, LOC123053560, LOC123045687
Next: step 2

Step 2. Anthranilate phosphoribosyltransferase
Equation: PRPP + anthranilate => N-(5'-phosphoribosyl)-anthranilate + PPi
Compartment: chloroplast
Catalyst: anthranilate phosphoribosyltransferase, anthranilate phosphoribosyltransferase activity (EC 2.4.2.18)
Where:
  PRPP = 5-O-phosphono-alpha-D-ribofuranosyl diphosphate
  N-(5'-phosphoribosyl)-anthranilate = N-(5-phospho-beta-D-ribosyl)anthranilic acid
  anthranilate phosphoribosyltransferase = any of Homologues of anthranilate phosphoribosyltransferase (Os02g0131200), Homologues of anthranilate phosphoribosyltransferase (Os03g0126000)
  Homologues of anthranilate phosphoribosyltransferase (Os02g0131200) = any of LOC123143584, LOC123132045, LOC123136073
  Homologues of anthranilate phosphoribosyltransferase (Os03g0126000) = any of LOC123105773, LOC123098815, LOC123093544
Next: step 3

Step 3. Phosphoribosylanthranilate isomerase
Equation: N-(5'-phosphoribosyl)-anthranilate => 1-(o-carboxyphenylamino)-1'-deoxyribulose-5'-phosphate
Compartment: chloroplast
Catalyst: Homologues of phosphoribosylanthranilate isomerase (Os02g0266000), phosphoribosylanthranilate isomerase activity (EC 5.3.1.24)
Where:
  1-(o-carboxyphenylamino)-1'-deoxyribulose-5'-phosphate = 1-(2-carboxyphenylamino)-1-deoxy-D-ribulose 5-phosphate
  Homologues of phosphoribosylanthranilate isomerase (Os02g0266000) = any of LOC123147855, LOC123166939, LOC123161104
Next: step 4

Step 4. indole-3-glycerol-phosphate synthase
Equation: 1-(o-carboxyphenylamino)-1'-deoxyribulose-5'-phosphate => CO2 + H2O + indole-3-glycerol-phosphate
Compartment: chloroplast
Catalyst: Homologues of indole-3-glycerol phosphate synthase (Os09g0255400), indole-3-glycerol-phosphate synthase activity (EC 4.1.1.48)
Where:
  indole-3-glycerol-phosphate = 1-C-(indol-3-yl)glycerol 3-phosphate
  Homologues of indole-3-glycerol phosphate synthase (Os09g0255400) = any of LOC123111561, LOC123106921, LOC123120877
Next: step 5

Step 5. Indole-3-glycerol-phosphate lyase
Equation: indole-3-glycerol-phosphate => D-glyceraldehyde-3-phosphate + indole
Compartment: chloroplast
Catalyst: tryptophan synthase, indole-3-glycerol-phosphate lyase activity (EC 4.1.2.8)
Where:
  D-glyceraldehyde-3-phosphate = glyceraldehyde 3-phosphate
  indole = 1H-indole
  tryptophan synthase = complex of tryptophan synthase alpha-subunit (Os03g0797300), tryptophan synthase beta subunit
  tryptophan synthase alpha-subunit (Os03g0797300) = any of Homologues of Tryptophan synthase alpha-subunit (Os03g0797500), Homologues of Tryptophan synthase alpha-subunit (Os07g0182100), Homologues of Tryptophan synthase alpha-subunit (Os03g0797000)
  Homologues of Tryptophan synthase alpha-subunit (Os03g0797500) = any of TraesCS5B02G445100, LOC123105418, LOC123057652, LOC123113689, LOC123105414, LOC123125768, TraesCS5D02G448200, TraesCS5D02G448400, LOC123123211, LOC123117220, LOC123113684, LOC123123214, TraesCS5A02G440900, LOC123064487, LOC123076902, TraesCS5A02G441300
  Homologues of Tryptophan synthase alpha-subunit (Os07g0182100) = any of LOC123183324, LOC123070244, LOC123149077
  Homologues of Tryptophan synthase alpha-subunit (Os03g0797000) = any of TraesCS5B02G444300, TraesCS5A02G440700
  tryptophan synthase beta subunit = any of Homologues of tryptophan synthase beta chain 1 (Os08g0135900), Homologues of tryptophan synthase beta chain 2 (Os06g0632200)
  Homologues of tryptophan synthase beta chain 1 (Os08g0135900) = any of LOC123147441, LOC123157116, LOC123165289
  Homologues of tryptophan synthase beta chain 2 (Os06g0632200) = any of LOC123159835, LOC123164477, LOC123148347
Next: step 6

Step 6. Tryptophan synthase
Equation: L-Ser + indole => H2O + L-Trp
Compartment: chloroplast
Catalyst: tryptophan synthase, tryptophan synthase activity (EC 4.2.1.20)
Where:
  L-Ser = L-serine zwitterion
  L-Trp = L-tryptophan zwitterion

Genes (49): LOC123045687, LOC123053560, LOC123057652, LOC123064487, LOC123070244, LOC123076902, LOC123076906, LOC123085371, LOC123092669, LOC123093544, LOC123097973, LOC123098815, LOC123105414, LOC123105418, LOC123105773, LOC123106921, LOC123111561, LOC123113684, LOC123113689, LOC123114072, LOC123117220, LOC123120877, LOC123123211, LOC123123214, LOC123123566, LOC123125768, LOC123132045, LOC123136073, LOC123143584, LOC123147441, LOC123147855, LOC123148347, LOC123149077, LOC123157116, LOC123159835, LOC123161104, LOC123164477, LOC123165289, LOC123166939, LOC123183324, LOC123189455, TraesCS3B02G042300, TraesCS5A02G440700, TraesCS5A02G440900, TraesCS5A02G441300, TraesCS5B02G444300, TraesCS5B02G445100, TraesCS5D02G448200, TraesCS5D02G448400